Pathway: Pinene, camphor and geraniol degradation - Dickeya ananatis
KEGG pathway dad00907
Organism: Dickeya ananatis (Prokaryotes > Bacteria > Enterobacteria > Dickeya)
Derived from the reference map by orthology, which does not show that the pathway is active here.
Only part of this genome's gene assignments is listed here.
Class: Metabolism > Metabolism of terpenoids and polyketides

[Reactions]
- 7-Methyl-3-oxo-6-octenoyl-CoA => 5-Methylhex-4-enoyl-CoA. 7-Methyl-3-oxo-6-octenoyl-CoA + CoA <=> 5-Methylhex-4-enoyl-CoA + Acetyl-CoA (R08091, EC 2.3.1.16). Catalysed by acetyl-CoA acyltransferase: fadI (V6C41_00870), fadA (V6C41_07970).
- (2E)-5-Methylhexa-2,4-dienoyl-CoA => 3-Hydroxy-5-methylhex-4-enoyl-CoA. (2E)-5-Methylhexa-2,4-dienoyl-CoA + H2O <=> 3-Hydroxy-5-methylhex-4-enoyl-CoA (R08093, EC 4.2.1.17). Catalysed by 3-hydroxyacyl-CoA dehydrogenase / enoyl-CoA hydratase / 3-hydroxybutyryl-CoA epimerase: fadJ (V6C41_00865); 3-hydroxyacyl-CoA dehydrogenase / enoyl-CoA hydratase / 3-hydroxybutyryl-CoA epimerase / enoyl-CoA isomerase: fadB (V6C41_07965).
- 3-Hydroxy-5-methylhex-4-enoyl-CoA => 5-Methyl-3-oxo-4-hexenoyl-CoA. 3-Hydroxy-5-methylhex-4-enoyl-CoA + NAD+ <=> 5-Methyl-3-oxo-4-hexenoyl-CoA + NADH + H+ (R08094, EC 1.1.1.35). Catalysed by 3-hydroxyacyl-CoA dehydrogenase / enoyl-CoA hydratase / 3-hydroxybutyryl-CoA epimerase: fadJ; 3-hydroxyacyl-CoA dehydrogenase / enoyl-CoA hydratase / 3-hydroxybutyryl-CoA epimerase / enoyl-CoA isomerase: fadB.
- 5-Methyl-3-oxo-4-hexenoyl-CoA => 3-Methylcrotonyl-CoA. 5-Methyl-3-oxo-4-hexenoyl-CoA + CoA <=> 3-Methylcrotonyl-CoA + Acetyl-CoA (R08095, EC 2.3.1.16). Catalysed by acetyl-CoA acyltransferase: fadI, fadA.
- cis-2-Methyl-5-isopropylhexa-2,5-dienoyl-CoA => 3-Hydroxy-2,6-dimethyl-5-methylene-heptanoyl-CoA. cis-2-Methyl-5-isopropylhexa-2,5-dienoyl-CoA + H2O <=> 3-Hydroxy-2,6-dimethyl-5-methylene-heptanoyl-CoA (R06411, EC 4.2.1.17). Catalysed by 3-hydroxyacyl-CoA dehydrogenase / enoyl-CoA hydratase / 3-hydroxybutyryl-CoA epimerase: fadJ; 3-hydroxyacyl-CoA dehydrogenase / enoyl-CoA hydratase / 3-hydroxybutyryl-CoA epimerase / enoyl-CoA isomerase: fadB.
- trans-2-Methyl-5-isopropylhexa-2,5-dienoyl-CoA => 3-Hydroxy-2,6-dimethyl-5-methylene-heptanoyl-CoA. trans-2-Methyl-5-isopropylhexa-2,5-dienoyl-CoA + H2O <=> 3-Hydroxy-2,6-dimethyl-5-methylene-heptanoyl-CoA (R06412, EC 4.2.1.17). Catalysed by 3-hydroxyacyl-CoA dehydrogenase / enoyl-CoA hydratase / 3-hydroxybutyryl-CoA epimerase: fadJ; 3-hydroxyacyl-CoA dehydrogenase / enoyl-CoA hydratase / 3-hydroxybutyryl-CoA epimerase / enoyl-CoA isomerase: fadB.
